Chloroalkane and chloroalkene degradation - Streptomyces galilaeus
KEGG pathway sgal00625
Organism: Streptomyces galilaeus (Prokaryotes > Bacteria > Actinomycetota > Streptomyces)
The steps and any description are KEGG's general ones. This genome's genes are matched to them by orthology.
Class: Metabolism > Xenobiotics biodegradation and metabolism

[Reactions]
  Chloroacetaldehyde => Chloroacetic acid. Chloroacetaldehyde + NAD+ + H2O <=> Chloroacetic acid + NADH + H+ (R05286, EC 1.2.1.3). Catalysed by aldehyde dehydrogenase (NAD+): CP966_07065, CP966_20375, CP966_01060, CP966_10475, CP966_22920, CP966_33685, CP966_02480.
  trans-3-Chloro-2-propene-1-ol => trans-3-Chloroallyl aldehyde. trans-3-Chloro-2-propene-1-ol + NAD+ <=> trans-3-Chloroallyl aldehyde + NADH + H+ (R05233, EC 1.1.1.1). Catalysed by alcohol dehydrogenase: CP966_35065; S-(hydroxymethyl)glutathione dehydrogenase / alcohol dehydrogenase: CP966_07060, CP966_10375.
  trans-3-Chloroallyl aldehyde => trans-3-Chloroacrylic acid. trans-3-Chloroallyl aldehyde + H2O <=> trans-3-Chloroacrylic acid + 2 H+ (R05237, EC 1.2.1.3). Catalysed by aldehyde dehydrogenase (NAD+): CP966_07065, CP966_20375, CP966_01060, CP966_10475, CP966_22920, CP966_33685, CP966_02480.
  cis-3-Chloro-2-propene-1-ol => cis-3-Chloroallyl aldehyde. cis-3-Chloro-2-propene-1-ol + NAD+ <=> cis-3-Chloroallyl aldehyde + NADH + H+ (R05234, EC 1.1.1.1). Catalysed by alcohol dehydrogenase: CP966_35065; S-(hydroxymethyl)glutathione dehydrogenase / alcohol dehydrogenase: CP966_07060, CP966_10375.
  cis-3-Chloroallyl aldehyde => cis-3-Chloroacrylic acid. cis-3-Chloroallyl aldehyde + H2O <=> cis-3-Chloroacrylic acid + 2 H+ (R05238, EC 1.2.1.3). Catalysed by aldehyde dehydrogenase (NAD+): CP966_07065, CP966_20375, CP966_01060, CP966_10475, CP966_22920, CP966_33685, CP966_02480.
